Organism: Marchantia polymorpha
Source: MapMan bin assignment (PLAZA 5.0)

Genes assigned to this bin (2):
- Mapoly0027s0128
- Mapoly0064s0021

MapMan bin: Cell cycle organisation > organellar DNA replication > single-stranded DNA (ssDNA) maintenance > ssDNA-binding protein (OSB)
Identifier: 13.5.5.2
Parent bin: Cell cycle organisation > organellar DNA replication > single-stranded DNA (ssDNA) maintenance
